Phosphatidylethanolamine biosynthesis in Spirosoma terrae

Class: Phospholipid metabolism. Proteins placed by automatic annotation (unreviewed entries).

Sub-pathway: phosphatidylethanolamine from CDP-diacylglycerol
Step 2 of 2: phosphatidylserine decarboxylase (EC 4.1.1.65). Genes: psd (GK108_26185, A0A6L9LGC7)
  a 1,2-diacyl-sn-glycero-3-phospho-L-serine + H(+) = a 1,2-diacyl-sn-glycero-3-phosphoethanolamine + CO2 [RHEA:20828]
